Organism: Pseudomonas graminis. Proteins placed by automatic annotation (unreviewed entries).

Sub-pathway: dUMP from dCTP (dUTP route)
Step 1 of 2: dCTP deaminase (EC 3.5.4.13). Genes: dcd (FX982_00355, A0A1I0E768)
  dCTP + H2O + H(+) = dUTP + NH4(+) [RHEA:22680]
Step 2 of 2: dUTP diphosphatase (EC 3.6.1.23). Genes: dut (FX982_01617, A0A6M8MKM0)
  dUTP + H2O = dUMP + diphosphate + H(+) [RHEA:10248]

Pathway: dUMP biosynthesis (pyrimidine metabolism) in Pseudomonas graminis.
